Aromatic Compounds Degradation, B Ketoadipate pathway in Vibrio aerogenes CECT 7868
Subsystem of EMBL GEMs Vibrio aerogenes CECT 7868, a genome-scale metabolic model of Vibrio aerogenes CECT 7868. It holds 6 reactions and 2 genes.
The model file names no subsystems; reactions are grouped by the subsystem or pathway that their identifiers have in BiGG, VMH, KEGG or MetaCyc, so a group may be only a fragment of its pathway.

- 3-Dehydroshikimate => H2O + 3,4-Dihydroxybenzoate in the cytosol. Dehydroshikimate dehydratase (EC 4.2.1.118), no gene assigned.
- O2 + 3,4-Dihydroxybenzoate => 2 H+ + Cis,cis-Butadiene-1,2,4-tricarboxylate in the cytosol. Protocatechuate 3 4 dioxygenase (EC 1.13.11.3), no gene assigned.
- H+ + Cis,cis-Butadiene-1,2,4-tricarboxylate => 4-Carboxymuconolactone in the cytosol. MUCCY kt (EC 5.5.1.2), no gene assigned.
- H+ + 4-Carboxymuconolactone => CO2 + 5-Oxo-4,5-dihydrofuran-2-acetate in the cytosol. 4CMLCL kt (EC 4.1.1.44), encoded by WP_073605496.1.
- H2O + 5-Oxo-4,5-dihydrofuran-2-acetate => H+ + 3-Oxoadipate in the cytosol. 3-oxoadipate enol-lactone hydrolase (EC 3.1.1.24), encoded by WP_073603410.1.
- Succinyl-CoA + 3-Oxoadipate => 3-Oxoadipyl-CoA + Succinate in the cytosol. 3-oxoadipate CoA-transferase (EC 2.8.3.6), no gene assigned.